A KEGG organism pathway
Organism: Acinetobacter tibetensis (Prokaryotes > Bacteria > other Gammaproteobacteria > Acinetobacter)
Genes are placed on KEGG's reference pathway by orthology. The organism may not use every step.

Reactions
* 3-Hydroxyanthranilate => Cinnavalininate. 2 3-Hydroxyanthranilate + 4 Oxygen <=> Cinnavalininate + 2 Superoxide + 2 Hydrogen peroxide + 2 H+ (R02670, EC 1.11.1.21). Catalysed by catalase-peroxidase: katG (M5E07_14120).
* (Indol-3-yl)acetamide => Indole-3-acetate. (Indol-3-yl)acetamide + H2O <=> Indole-3-acetate + Ammonia (R03096, EC 3.5.1.4). Catalysed by amidase: M5E07_06765, M5E07_07720.
* 2-Oxoadipate => Glutaryl-CoA. 2-Oxoadipate + CoA + NAD+ <=> Glutaryl-CoA + CO2 + NADH + H+ (R01933, EC 1.2.1.-). Catalysed by dihydrolipoyl dehydrogenase: M5E07_02140, lpdA (M5E07_08460), lpdA (M5E07_11800); 2-oxoglutarate dehydrogenase E2 component (dihydrolipoamide succinyltransferase): odhB (M5E07_11805).
* Glutaryl-CoA => Crotonoyl-CoA. Glutaryl-CoA + Electron-transferring flavoprotein <=> Crotonoyl-CoA + Reduced electron-transferring flavoprotein + CO2 (R02488, EC 1.3.8.6). Catalysed by glutaryl-CoA dehydrogenase: M5E07_09035.
* Crotonoyl-CoA => (S)-3-Hydroxybutanoyl-CoA. (S)-3-Hydroxybutanoyl-CoA <=> Crotonoyl-CoA + H2O (R03026, EC 4.2.1.17). Catalysed by enoyl-CoA hydratase: M5E07_00910, M5E07_03780; 3-hydroxyacyl-CoA dehydrogenase / enoyl-CoA hydratase / 3-hydroxybutyryl-CoA epimerase: M5E07_13190; 3-hydroxyacyl-CoA dehydrogenase / enoyl-CoA hydratase / 3-hydroxybutyryl-CoA epimerase / enoyl-CoA isomerase: fadB (M5E07_14725).
* (S)-3-Hydroxybutanoyl-CoA => Acetoacetyl-CoA. (S)-3-Hydroxybutanoyl-CoA + NAD+ <=> Acetoacetyl-CoA + NADH + H+ (R01975, EC 1.1.1.35). Catalysed by 3-hydroxyacyl-CoA dehydrogenase / enoyl-CoA hydratase / 3-hydroxybutyryl-CoA epimerase: M5E07_13190; 3-hydroxyacyl-CoA dehydrogenase / enoyl-CoA hydratase / 3-hydroxybutyryl-CoA epimerase / enoyl-CoA isomerase: fadB.
* Acetoacetyl-CoA => Acetyl-CoA. 2 Acetyl-CoA <=> CoA + Acetoacetyl-CoA (R00238, EC 2.3.1.9). Catalysed by acetyl-CoA C-acetyltransferase: M5E07_07310, M5E07_11085, M5E07_13130, M5E07_13185.

This pathway is Tryptophan metabolism - Acinetobacter tibetensis.
KEGG pathway atz00380
Class: Metabolism > Amino acid metabolism
